Polycyclic aromatic hydrocarbon degradation in Burkholderia vietnamiensis (strain G4 / LMG 22486)
Subsystem of Path2Models BMID000000141232, a genome-scale metabolic model of Burkholderia vietnamiensis (strain G4 / LMG 22486). It holds 3 reactions and 8 genes.
The model assigns no subsystems; reactions are grouped by the KEGG pathway of their KEGG reaction, so a group may be only a fragment of its pathway. Arrows are two-way because the pipeline did not curate directions.

1. Protocatechuate:oxygen 3,4-oxidoreductase (decyclizing) (MNXR4119_i), EC 1.13.11.3
   2 H(+) + 3-carboxy-cis,cis-muconate(3-) ⇌ 3,4-dihydroxybenzoate + dioxygen  (intracellular)
   Genes: Bcep1808_4739 or Bcep1808_4740 or MetaCyc_GJNA_4823_MONOMER or MetaCyc_GJNA_4822_MONOMER

2. 4,5-Dihydroxyphthalate carboxy-lyase (3,4-dihydroxybenzoate-forming) (MNXR7053_i), EC 4.1.1.55
   H(+) + 4,5-dihydroxyphthalate(2-) ⇌ CO(2) + 3,4-dihydroxybenzoate  (intracellular)
   Genes: Bcep1808_4268 or Bcep1808_4307 or MetaCyc_GJNA_4350_MONOMER or MetaCyc_GJNA_4389_MONOMER

3. 4-Hydroxyphthalate carboxy-lyase (MNXR41871_i), EC 4.1.1.55
   H(+) + 4-Hydroxyphthalate ⇌ CO(2) + 3-hydroxybenzoate  (intracellular)
   Genes: Bcep1808_4268 or Bcep1808_4307